Organism: Cryobacterium melibiosiphilum. Proteins placed by automatic annotation (unreviewed entries).

Sub-pathway: UDP from UMP (UMPK route)
Step 1 of 1: UMP kinase (EC 2.7.4.22). Genes: pyrH (D6T64_21110, A0A3A5M7E1)
  UMP + ATP = UDP + ADP [RHEA:24400]

Sub-pathway: CTP from UDP
Step 2 of 2: CTP synthase (glutamine hydrolyzing) (EC 6.3.4.2). Genes: pyrG (D6T64_01930, A0A3A5MQD6)
  UTP + L-glutamine + ATP + H2O = CTP + L-glutamate + ADP + phosphate + 2 H(+) [RHEA:26426]
  L-glutamine + H2O = L-glutamate + NH4(+) [RHEA:15889]
  UTP + NH4(+) + ATP = CTP + ADP + phosphate + 2 H(+) [RHEA:16597]

Pathway: CTP biosynthesis via de novo pathway (pyrimidine metabolism) in Cryobacterium melibiosiphilum.
